CTP biosynthesis via salvage pathway in Atta colombica

Class: Pyrimidine metabolism. Proteins placed by automatic annotation (unreviewed entries).

Sub-pathway: CTP from cytidine
Step 1 of 3: uridine/cytidine kinase (EC 2.7.1.48). Genes: ALC53_10568 (A0A195B479)
  uridine + ATP = UMP + ADP + H(+) [RHEA:16825]
  cytidine + ATP = CMP + ADP + H(+) [RHEA:24674]
Step 1 of 3: uridine/cytidine kinase (EC 2.7.1.48). Genes: ALC53_13325 (A0A195AVN2)
  cytidine + ATP = CMP + ADP + H(+) [RHEA:24674]
  uridine + ATP = UMP + ADP + H(+) [RHEA:16825]
